Organism: Chlamydomonas reinhardtii
Source: MapMan bin assignment (PLAZA 5.0)

Genes assigned to this bin (1):
- CHLRE_01g070567v5 (uncharacterized protein)

MapMan bin: RNA biosynthesis > RNA polymerase I-dependent transcription > TFIf basal transcription factor heterodimer > large subunit
Identifier: 15.2.5.2
Parent bin: RNA biosynthesis > RNA polymerase I-dependent transcription > TFIf basal transcription factor heterodimer
